# Glycerolipid metabolism - Ethanoligenens harbinense
KEGG pathway eha00561
Organism: Ethanoligenens harbinense (Prokaryotes > Bacteria > Clostridia > Ethanoligenens)
The steps and any description are KEGG's general ones. This genome's genes are matched to them by orthology.
Class: Metabolism > Lipid metabolism

Reactions:
- 1-Acyl-sn-glycerol 3-phosphate => Phosphatidate. Phosphatidate + CoA <=> 1-Acyl-sn-glycerol 3-phosphate + Acyl-CoA (R02241, EC 2.3.1.51). Catalysed by 1-acyl-sn-glycerol-3-phosphate acyltransferase: Ethha_1459.
- Acyl phosphate + sn-Glycerol 3-phosphate => 1-Acyl-sn-glycerol 3-phosphate. Acyl phosphate + sn-Glycerol 3-phosphate <=> 1-Acyl-sn-glycerol 3-phosphate + Orthophosphate (R12241, EC 2.3.1.275). Catalysed by acyl phosphate:glycerol-3-phosphate acyltransferase: Ethha_1155.
- 1,2-Diacyl-sn-glycerol => Phosphatidate. ATP + 1,2-Diacyl-sn-glycerol <=> ADP + Phosphatidate (R02240, EC 2.7.1.107). Catalysed by diacylglycerol kinase (ATP): Ethha_1190.
- 1,2-Diacyl-sn-glycerol => 3-D-Glucosyl-1,2-diacylglycerol. UDP-glucose + 1,2-Diacyl-sn-glycerol <=> UDP + 3-D-Glucosyl-1,2-diacylglycerol (R02689, EC 2.4.1.315). Catalysed by processive 1,2-diacylglycerol beta-glucosyltransferase: Ethha_2192.
- 3-D-Glucosyl-1,2-diacylglycerol => Diglucosyldiacylglycerol. 3-D-Glucosyl-1,2-diacylglycerol + UDP-glucose <=> Diglucosyldiacylglycerol + UDP (R04377, EC 2.4.1.315). Catalysed by processive 1,2-diacylglycerol beta-glucosyltransferase: Ethha_2192.
- Digalactosyl-diacylglycerol => 1,2-Diacyl-3-beta-D-galactosyl-sn-glycerol. Digalactosyl-diacylglycerol + H2O <=> 1,2-Diacyl-3-beta-D-galactosyl-sn-glycerol + D-Galactose (R04470, EC 3.2.1.22). Catalysed by alpha-galactosidase: Ethha_0898, Ethha_1782.
- Glycerol <=> Glycerone. Glycerol + NAD+ <=> Glycerone + NADH + H+ (R01034, EC 1.1.1.6). Catalysed by glycerol dehydrogenase: Ethha_1736.
- Acyl-[acyl-carrier protein] => Acyl phosphate. Acyl-[acyl-carrier protein] + Orthophosphate <=> Acyl phosphate + Acyl-carrier protein (R12240, EC 2.3.1.274). Catalysed by phosphate acyltransferase: Ethha_0315.
